Lipopolysaccharide biosynthesis in Lutibacter agarilyticus

Class: Bacterial outer membrane biogenesis. Proteins placed by automatic annotation (unreviewed entries).

Member: 3-deoxy-8-phosphooctulonate synthase (EC 2.5.1.55). Genes: SAMN06265371_103220 (A0A238WJS9)
  D-arabinose 5-phosphate + phosphoenolpyruvate + H2O = 3-deoxy-alpha-D-manno-2-octulosonate-8-phosphate + phosphate [RHEA:14053]
